Hydrogen sulfide biosynthesis in Rhodospirillum rubrum ATCC 11170

Class: Sulfur metabolism. Proteins placed by automatic annotation (unreviewed entries).

Sub-pathway: sulfite from sulfate
Step 1 of 3: sulfate adenylyltransferase (EC 2.7.7.4); adenylyl-sulfate kinase (EC 2.7.1.25). Genes: cysN (Rru_A2290, Q2RS05)
  sulfate + ATP + H(+) = adenosine 5'-phosphosulfate + diphosphate [RHEA:18133]
  adenosine 5'-phosphosulfate + ATP = 3'-phosphoadenylyl sulfate + ADP + H(+) [RHEA:24152]
